Pathway: Carbon fixation in photosynthetic organisms - Nocardia seriolae
KEGG pathway nsr00710
Organism: Nocardia seriolae (Prokaryotes > Bacteria > Actinomycetota > Nocardia)
The steps and any description are KEGG's general ones. This genome's genes are matched to them by orthology.
Class: Metabolism > Energy metabolism

Reductive pentose phosphate cycle (Calvin cycle) (module M00165, complete in this genome)
1. CO2 + D-Ribulose 1,5-bisphosphate => 3-Phospho-D-glycerate. D-Ribulose 1,5-bisphosphate + CO2 + H2O <=> 2 3-Phospho-D-glycerate (R00024, EC 4.1.1.39). Catalysed by ribulose-bisphosphate carboxylase large chain: rbcL (NS506_04565); ribulose-bisphosphate carboxylase small chain: rbcS (NS506_04566).
2. 3-Phospho-D-glycerate => 3-Phospho-D-glyceroyl phosphate. ATP + 3-Phospho-D-glycerate <=> ADP + 3-Phospho-D-glyceroyl phosphate (R01512, EC 2.7.2.3). Catalysed by phosphoglycerate kinase: NS506_04155.
3. 3-Phospho-D-glyceroyl phosphate => D-Glyceraldehyde 3-phosphate. D-Glyceraldehyde 3-phosphate + Orthophosphate + NAD+ <=> 3-Phospho-D-glyceroyl phosphate + NADH + H+ (R01061, EC 1.2.1.12). Catalysed by glyceraldehyde 3-phosphate dehydrogenase (phosphorylating): gapA (NS506_03068), NS506_04154.
4. D-Glyceraldehyde 3-phosphate <=> Glycerone phosphate (R01015, EC 5.3.1.1). Catalysed by triosephosphate isomerase (TIM): tpiA (NS506_04156).
5. D-Glyceraldehyde 3-phosphate + Glycerone phosphate => D-Fructose 1,6-bisphosphate. D-Fructose 1,6-bisphosphate <=> Glycerone phosphate + D-Glyceraldehyde 3-phosphate (R01068, EC 4.1.2.13). Catalysed by fructose-bisphosphate aldolase, class II: NS506_02336, fbaA (NS506_01135).
6. D-Fructose 1,6-bisphosphate => D-Fructose 6-phosphate. D-Fructose 1,6-bisphosphate + H2O <=> D-Fructose 6-phosphate + Orthophosphate (R00762, EC 3.1.3.11). Catalysed by fructose-1,6-bisphosphatase II: glpX (NS506_01840).
7. D-Fructose 6-phosphate + D-Glyceraldehyde 3-phosphate <=> D-Erythrose 4-phosphate + D-Xylulose 5-phosphate (R01067, EC 2.2.1.1). Catalysed by transketolase: tktA (NS506_04206).
8. D-Erythrose 4-phosphate + Glycerone phosphate => Sedoheptulose 1,7-bisphosphate. Sedoheptulose 1,7-bisphosphate <=> Glycerone phosphate + D-Erythrose 4-phosphate (R01829, EC 4.1.2.13). Catalysed by fructose-bisphosphate aldolase, class II: NS506_02336, fbaA.
9. From the product of step 7: D-Erythrose 4-phosphate + D-Fructose 6-phosphate => Sedoheptulose 7-phosphate + D-Glyceraldehyde 3-phosphate. Sedoheptulose 7-phosphate + D-Glyceraldehyde 3-phosphate <=> D-Erythrose 4-phosphate + D-Fructose 6-phosphate (R08575, EC 2.2.1.2). Catalysed by transaldolase: talA (NS506_04205).
10. From the product of step 8: Sedoheptulose 1,7-bisphosphate => Sedoheptulose 7-phosphate. Reaction R01845. No gene is listed for this step.
11. Sedoheptulose 7-phosphate + D-Glyceraldehyde 3-phosphate <=> D-Ribose 5-phosphate + D-Xylulose 5-phosphate (R01641, EC 2.2.1.1). Catalysed by transketolase: tktA.
12. D-Ribose 5-phosphate <=> D-Ribulose 5-phosphate (R01056, EC 5.3.1.6). Catalysed by ribose 5-phosphate isomerase B: rpiB (NS506_05993), NS506_06927.
13. From the product of step 11: D-Xylulose 5-phosphate => D-Ribulose 5-phosphate. D-Ribulose 5-phosphate <=> D-Xylulose 5-phosphate (R01529, EC 5.1.3.1). Catalysed by ribulose-phosphate 3-epimerase: NS506_04136.
14. D-Ribulose 5-phosphate => D-Ribulose 1,5-bisphosphate. ATP + D-Ribulose 5-phosphate <=> ADP + D-Ribulose 1,5-bisphosphate (R01523, EC 2.7.1.19). Catalysed by phosphoribulokinase: prkB (NS506_04569).

CAM (Crassulacean acid metabolism), dark (module M00168, complete in this genome)
1. Phosphoenolpyruvate + CO2 => Oxaloacetate. Orthophosphate + Oxaloacetate <=> H2O + Phosphoenolpyruvate + CO2 (R00345, EC 4.1.1.31). Catalysed by phosphoenolpyruvate carboxylase: NS506_05975.
2. Oxaloacetate => (S)-Malate. (S)-Malate + NAD+ <=> Oxaloacetate + NADH + H+ (R00342, EC 1.1.1.37). Catalysed by malate dehydrogenase: NS506_05546.

Further reactions
Pyruvate => Phosphoenolpyruvate. ATP + Pyruvate + Orthophosphate <=> AMP + Phosphoenolpyruvate + Diphosphate (R00206, EC 2.7.9.1). Catalysed by pyruvate, orthophosphate dikinase: ppdK (NS506_06829).

Modules complete in this genome
CAM (Crassulacean acid metabolism), dark (M00168)
Reductive pentose phosphate cycle (Calvin cycle) (M00165)
